# Notch signaling pathway - Drosophila sechellia
KEGG pathway dse04330
Organism: Drosophila sechellia (Eukaryotes > Animals > Insects > Diptera)
Genes are placed on KEGG's reference pathway by orthology. The organism may not use every step.
Class: Environmental Information Processing > Signal transduction

[Interactions and regulation (reference wiring, genes placed by orthology)]
* fng activates and inhibits N.
* N activates dx.
* N is linked to Su(H) via Notch intracellular domain.
* Su(H) binds Bx42.
* Su(H) induces expression of Hey.
* Delta activates N.
* Ser activates and inhibits N.
* Tace activates N.
* numb inhibits N.
* The complex of aph-1 + Psn + pen-2 + Nct activates N.
* The complex of nej/Gcn5 + mam activates Su(H).
* dsh inhibits N.
* spen inhibits Su(H).
* The complex of HDAC1 + CtBP + H inhibits Su(H).
* The complex of HDAC1 + gro + H inhibits Su(H).
* The complex of HDAC1 + 6618363 [CIR] inhibits Su(H).
* Atx-1 inhibits Su(H).

[Genes]
* Delta (6619086): neurogenic locus protein delta [K06051]
* Ser (6617149): protein serrate [K06052]
* fng (6616375): fringe glycosyltransferase [K05948; EC 2.4.1.222]
* N (6616220): neurogenic locus Notch protein [K02599]
* Su(H) (6611328): suppressor of hairless protein [K06053]
* Hey (6608099): hairy/enhancer-of-split related with YRPW motif protein [K09091]
* dsh (6617660): segment polarity protein dishevelled [K02353]
* numb (6611814): protein numb isoform X1 [K06057]
* dx (6612259): protein deltex [K06058; EC 2.3.2.27]
* Tace (6612793): ADAM 17-like protease [K06059; EC 3.4.24.86]
* Psn (6616304): presenilin homolog isoform X2 [K04505; EC 3.4.23.-]
* pen-2 (6609763): gamma-secretase subunit pen-2 [K06170]
* Nct (6607816): nicastrin isoform X2 [K06171]
* aph-1 (6613145): gamma-secretase subunit Aph-1 [K06172]
* mam (6609083): neurogenic protein mastermind isoform X1 [K06061]
* nej (6617479): histone acetyltransferase p300 isoform X1 [K04498; EC 2.3.1.48]
* Gcn5 (6605456): histone acetyltransferase KAT2A [K06062; EC 2.3.1.48]
* Bx42 (6619766): puff-specific protein Bx42 [K06063]
* H (6619239): protein hairless [K06064]
* CtBP (6606585): C-terminal-binding protein isoform X4 [K04496; EC 1.1.1.428]
* gro (6617015): protein groucho isoform X1 [K04497]
* 6618363: corepressor interacting with RBPJ 1 [K06066]
* spen (6617215): protein split ends isoform X5 [K25100]
* HDAC1 (6610808): histone deacetylase HDAC1 [K06067; EC 3.5.1.98]
* Atx-1 (6612200): ataxin-1-like [K23616]
